A KEGG organism pathway
Organism: Sinocyclocheilus rhinocerous (Eukaryotes > Animals > Fishes > Cypriniformes)
Genes are placed on KEGG's reference pathway by orthology. The organism may not use every step.

[Reaction sequence 1]
1) N-Acylsphingosine => Galactosylceramide. UDP-alpha-D-galactose + N-Acylsphingosine <=> UDP + Galactosylceramide (R01500, EC 2.4.1.47). Catalysed by ceramide galactosyltransferase: 107745064, 107750420.
2) Galactosylceramide => Sulfatide. 3'-Phosphoadenylyl sulfate + Galactosylceramide <=> Adenosine 3',5'-bisphosphate + Sulfatide (R04017, EC 2.8.2.11). Catalysed by galactosylceramide sulfotransferase: 107709663, gal3st1b (107727936), 107741355, 107741514, 107751630, gal3st1a (107755837).
3) New starting compound: 1-Alkyl-2-acylglycerol => Galactosyl-1-alkyl-2-acylglycerol. 1-Alkyl-2-acylglycerol + UDP-alpha-D-galactose <=> Galactosyl-1-alkyl-2-acylglycerol + UDP (R10804, EC 2.4.1.47). Catalysed by ceramide galactosyltransferase: 107745064, 107750420.
4) Galactosyl-1-alkyl-2-acylglycerol => Seminolipid. 3'-Phosphoadenylyl sulfate + Galactosyl-1-alkyl-2-acylglycerol <=> Adenosine 3',5'-bisphosphate + Seminolipid (R10805, EC 2.8.2.11). Catalysed by galactosylceramide sulfotransferase: 107709663, gal3st1b, 107741355, 107741514, 107751630, gal3st1a.

[Further reactions]
  1-(1-Alkenyl)-sn-glycero-3-phosphocholine => sn-Glycero-3-phosphocholine. 1-(1-Alkenyl)-sn-glycero-3-phosphocholine + H2O <=> Aldehyde + sn-Glycero-3-phosphocholine (R02745, EC 3.3.2.2). Catalysed by alkenylglycerophosphocholine hydrolase: 107731175, 107755106.
  sn-Glycero-3-phosphoethanolamine => 1-(1-Alkenyl)-sn-glycero-3-phosphoethanolamine. 1-(1-Alkenyl)-sn-glycero-3-phosphoethanolamine + H2O <=> Aldehyde + sn-Glycero-3-phosphoethanolamine (R03415, EC 3.3.2.2). Catalysed by alkenylglycerophosphocholine hydrolase: 107731175, 107755106.
  1-(1-Alkenyl)-sn-glycero-3-phosphoethanolamine => O-1-Alk-1-enyl-2-acyl-sn-glycero-3-phosphoethanolamine. Acyl-CoA + 1-(1-Alkenyl)-sn-glycero-3-phosphoethanolamine <=> CoA + O-1-Alk-1-enyl-2-acyl-sn-glycero-3-phosphoethanolamine (R04413, EC 2.3.1.121). Catalysed by lysophospholipid acyltransferase: lpcat4 (107720499).
  O-1-Alk-1-enyl-2-acyl-sn-glycero-3-phosphoethanolamine => 1-(1-Alkenyl)-sn-glycero-3-phosphoethanolamine. O-1-Alk-1-enyl-2-acyl-sn-glycero-3-phosphoethanolamine + H2O <=> 1-(1-Alkenyl)-sn-glycero-3-phosphoethanolamine + Carboxylate (R07379, EC 3.1.1.4). Catalysed by secretory phospholipase A2: 107706757, pla2g3 (107712110), pla2g12b (107717826), 107727130, 107736597, pla2g10 (107745603), 107752378, 107753147, 107753148, 107754746, 107758694, pla2g12a (107758864); phospholipase B1, membrane-associated: 107715939, 107721335, 107721878; cytosolic phospholipase A2: 107714036, 107714044, 107714054, 107715676, 107717062, 107717115, 107718137, 107719348, 107719349, 107722605, 107726419, 107732366, 107733547, 107733548, pla2g4c (107739533); calcium-independent phospholipase A2: 107717654, pla2g6 (107720373); HRAS-like suppressor 3: 107730056, 107730656, 107741629, 107756446, 107756493.
  1-(1-Alkenyl)-sn-glycero-3-phosphoethanolamine => 1-(1-Alkenyl)-sn-glycerol. 1-(1-Alkenyl)-sn-glycero-3-phosphoethanolamine + H2O <=> 1-(1-Alkenyl)-sn-glycerol + Ethanolamine phosphate (R07380, EC 3.1.4.-). Catalysed by ectonucleotide pyrophosphatase/phosphodiesterase family member 6: enpp6 (107710454), 107716039.
  1-(1-Alkenyl)-sn-glycero-3-phosphoethanolamine => 1-(1-Alkenyl)-sn-glycero-3-phosphate. 1-(1-Alkenyl)-sn-glycero-3-phosphoethanolamine + H2O <=> 1-(1-Alkenyl)-sn-glycero-3-phosphate + Ethanolamine (R07388, EC 3.1.4.39). Catalysed by ectonucleotide pyrophosphatase/phosphodiesterase family member 2: 107714761, 107745056, 107757440; lysophospholipase D: gdpd3b (107708975), 107716312, gdpd1 (107727933), 107729175, 107755582.
  O-1-Alk-1-enyl-2-acyl-sn-glycero-3-phosphoethanolamine <=> 1-Alkenyl-2-acylglycerol. O-1-Alk-1-enyl-2-acyl-sn-glycero-3-phosphoethanolamine + CMP <=> 1-Alkenyl-2-acylglycerol + CDP-ethanolamine (R07384, EC 2.7.8.1). Catalysed by ethanolaminephosphotransferase: 107708808, 107756381; choline/ethanolamine phosphotransferase: 107720813, 107725317, cept1b (107726525).
  O-1-Alk-1-enyl-2-acyl-sn-glycero-3-phosphoethanolamine => 2-Acyl-1-(1-alkenyl)-sn-glycero-3-phosphate. O-1-Alk-1-enyl-2-acyl-sn-glycero-3-phosphoethanolamine + H2O <=> 2-Acyl-1-(1-alkenyl)-sn-glycero-3-phosphate + Ethanolamine (R07385, EC 3.1.4.4). Catalysed by phospholipase D1/2: 107721916, pld1a (107722545), 107725836, 107732503, 107734122, 107746406, 107748618; phospholipase D3/4: pld4 (107716042), 107717615, 107727695.
  1-Alkyl-2-acetyl-sn-glycerol => 2-Acetyl-1-alkyl-sn-glycero-3-phosphocholine. CDP-choline + 1-Alkyl-2-acetyl-sn-glycerol <=> CMP + 2-Acetyl-1-alkyl-sn-glycero-3-phosphocholine (R04321, EC 2.7.8.2). Catalysed by diacylglycerol cholinephosphotransferase: 107725616, chpt1 (107744925); choline/ethanolamine phosphotransferase: 107720813, 107725317, cept1b.
  2-Acetyl-1-alkyl-sn-glycero-3-phosphocholine => 1-Organyl-2-lyso-sn-glycero-3-phosphocholine. 2-Acetyl-1-alkyl-sn-glycero-3-phosphocholine + H2O <=> 1-Organyl-2-lyso-sn-glycero-3-phosphocholine + Acetate (R04452, EC 3.1.1.47). Catalysed by platelet-activating factor acetylhydrolase: pla2g7 (107719089), 107732404; platelet-activating factor acetylhydrolase IB subunit alpha: pafah1b1b (107713216), 107726779, 107743664, 107744786; platelet-activating factor acetylhydrolase IB subunit beta/gamma: 107710510, 107717426, 107734127, 107746392, 107755833.
  1-Organyl-2-lyso-sn-glycero-3-phosphocholine => 2-Acetyl-1-alkyl-sn-glycero-3-phosphocholine. Acetyl-CoA + 1-Organyl-2-lyso-sn-glycero-3-phosphocholine <=> CoA + 2-Acetyl-1-alkyl-sn-glycero-3-phosphocholine (R03437, EC 2.3.1.67). Catalysed by lysophosphatidylcholine acyltransferase / lyso-PAF acetyltransferase: lpcat1 (107711340), 107713066, 107730895, 107754844, 107755048, 107758826; lysophospholipid acyltransferase: lpcat4.
  1-Organyl-2-lyso-sn-glycero-3-phosphocholine => 1-Radyl-2-acyl-sn-glycero-3-phosphocholine. Acyl-CoA + 1-Organyl-2-lyso-sn-glycero-3-phosphocholine <=> CoA + 1-Radyl-2-acyl-sn-glycero-3-phosphocholine (R03438, EC 2.3.1.23). Catalysed by lysophosphatidylcholine acyltransferase / lyso-PAF acetyltransferase: lpcat1, 107713066, 107730895, 107754844, 107755048, 107758826.
  1-Radyl-2-acyl-sn-glycero-3-phosphocholine => 1-Organyl-2-lyso-sn-glycero-3-phosphocholine. 1-Radyl-2-acyl-sn-glycero-3-phosphocholine + H2O <=> 1-Organyl-2-lyso-sn-glycero-3-phosphocholine + Carboxylate (R07387, EC 3.1.1.4). Catalysed by secretory phospholipase A2: 107706757, pla2g3, pla2g12b, 107727130, 107736597, pla2g10, 107752378, 107753147, 107753148, 107754746, 107758694, pla2g12a; phospholipase B1, membrane-associated: 107715939, 107721335, 107721878; cytosolic phospholipase A2: 107714036, 107714044, 107714054, 107715676, 107717062, 107717115, 107718137, 107719348, 107719349, 107722605, 107726419, 107732366, 107733547, 107733548, pla2g4c; calcium-independent phospholipase A2: 107717654, pla2g6; HRAS-like suppressor 3: 107730056, 107730656, 107741629, 107756446, 107756493.
  2-Acyl-1-alkyl-sn-glycero-3-phosphate => 1-Alkyl-2-acylglycerol. 2-Acyl-1-alkyl-sn-glycero-3-phosphate + H2O <=> 1-Alkyl-2-acylglycerol + Orthophosphate (R04162, EC 3.1.3.4). Catalysed by phospholipid phosphatase: 107711217, 107712504, 107712879, 107713274, 107713693, 107716555, 107719563, 107726877, 107729714, 107729984, plpp1a (107744102), 107744960.
  1-Alkyl-2-acylglycerol => 1-Alkyl-2-acylglycerophosphoethanolamine. CDP-ethanolamine + 1-Alkyl-2-acylglycerol <=> CMP + 1-Alkyl-2-acylglycerophosphoethanolamine (R06364, EC 2.7.8.1). Catalysed by ethanolaminephosphotransferase: 107708808, 107756381; choline/ethanolamine phosphotransferase: 107720813, 107725317, cept1b.
  1-Alkyl-2-acylglycerophosphoethanolamine => O-1-Alk-1-enyl-2-acyl-sn-glycero-3-phosphoethanolamine. 1-Alkyl-2-acylglycerophosphoethanolamine + 2 Ferrocytochrome b5 + Oxygen + 2 H+ <=> O-1-Alk-1-enyl-2-acyl-sn-glycero-3-phosphoethanolamine + 2 Ferricytochrome b5 + 2 H2O (R04571, EC 1.14.19.77). Catalysed by plasmanylethanolamine desaturase: 107711858, peds1a (107738740), 107740306, 107751443.
  1-Alkyl-2-acylglycerol => 1-Radyl-2-acyl-sn-glycero-3-phosphocholine. 1-Alkyl-2-acylglycerol + CDP-choline <=> 1-Radyl-2-acyl-sn-glycero-3-phosphocholine + CMP (R07389, EC 2.7.8.2). Catalysed by diacylglycerol cholinephosphotransferase: 107725616, chpt1; choline/ethanolamine phosphotransferase: 107720813, 107725317, cept1b.
  Acylglycerone phosphate => O-Alkylglycerone phosphate. Acylglycerone phosphate + Long-chain alcohol <=> O-Alkylglycerone phosphate + Long-chain acid anion (R04311, EC 2.5.1.26). Catalysed by alkyldihydroxyacetonephosphate synthase: 107716908, 107725825.

This pathway is Ether lipid metabolism - Sinocyclocheilus rhinocerous.
KEGG pathway srx00565
Class: Metabolism > Lipid metabolism

[Modules complete in this genome]
  Sulfoglycolipids biosynthesis, ceramide/1-alkyl-2-acylglycerol => sulfatide/seminolipid (M00067)
